Organism: Magnolia biondii
Source: MapMan bin assignment (PLAZA 5.0)

Pre-assembly (11):
MBI01_g34901_MAGBIO, MBI02_g02973_MAGBIO, MBI02_g28332_MAGBIO, MBI02_g31690_MAGBIO, MBI05_g35190_MAGBIO, MBI08_g32523_MAGBIO, MBI13_g29631_MAGBIO, MBI14_g02685_MAGBIO, MBI16_g31793_MAGBIO, MBI19_g12142_MAGBIO, MBI19_g29897_MAGBIO

Transamidase complex (2):
MBI06_g04543_MAGBIO, MBI16_g31718_MAGBIO

MapMan bin: Protein modification > lipidation > glycophosphatidylinositol (GPI) anchor addition
Identifier: 18.3.4
Parent bin: Protein modification > lipidation
Child terms with annotated genes: Protein modification > lipidation > glycophosphatidylinositol (GPI) anchor addition > GPI pre-assembly (11); Protein modification > lipidation > glycophosphatidylinositol (GPI) anchor addition > GPI transamidase complex (2)
